2-carboxy-1,4-naphthoquinol biosynthesis in Hapterophycus canaliculatus
Subsystem of phaeogem Hapterophycus canaliculatus MALE, a genome-scale metabolic model of Hapterophycus canaliculatus. It holds 6 reactions and 7 genes.

1. Chorismate hydroxymutase
   chorismate <-> isochorismate  (cytosol)
   Genes: (H_canaliculatus_M_contigs19884_1_3) or (H_canaliculatus_M_contigs136_1_1) or (H_canaliculatus_M_contigs10603_1_1) or (H_canaliculatus_M_contigs21908_1_1 and H_canaliculatus_M_contigs19884_1_3)

2. 2-succinyl-5-enolpyruvyl-6-hydroxy-3-cyclohexene-1-carboxylate
   H+ + isochorismate + 2-oxoglutarate -> 2-succinyl-5-enolpyruvoyl-6-hydroxy-3-cyclohexene-1-carboxylate + CO2  (cytosol)
   Genes: (H_canaliculatus_M_contigs21908_1_1 and H_canaliculatus_M_contigs19884_1_3) or (H_canaliculatus_M_contigs136_1_1) or (H_canaliculatus_M_contigs19884_1_3) or (H_canaliculatus_M_contigs21908_1_1)

3. 2-succinyl-6-hydroxy-2,4-cyclohexadiene-1-carboxylate synthase
   2-succinyl-5-enolpyruvoyl-6-hydroxy-3-cyclohexene-1-carboxylate -> (1R,6R)-6-hydroxy-2-succinylcyclohexa-2,4-diene-1-carboxylate + pyruvate  (cytosol)
   Genes: (H_canaliculatus_M_contigs21908_1_1 and H_canaliculatus_M_contigs19884_1_3) or (H_canaliculatus_M_contigs19884_1_3) or (H_canaliculatus_M_contigs136_1_1)

4. O-succinylbenzoate-CoA synthase
   (1R,6R)-6-hydroxy-2-succinylcyclohexa-2,4-diene-1-carboxylate -> 2-succinylbenzoate + H2O  (cytosol)
   Genes: (H_canaliculatus_M_contigs19884_1_3) or (H_canaliculatus_M_contigs136_1_1) or (H_canaliculatus_M_contigs71563_1_1) or (H_canaliculatus_M_contigs21908_1_1 and H_canaliculatus_M_contigs19884_1_3)

5. O-Succinylbenzoate:CoA ligase (AMP-forming)
   2-succinylbenzoate + CoA + ATP -> 4-(2'-carboxyphenyl)-4-oxobutyryl-CoA + AMP + diphosphate  (cytosol)
   Genes: H_canaliculatus_M_contigs936_3_2

6. rxn05024
   H+ + 4-(2'-carboxyphenyl)-4-oxobutyryl-CoA -> 1,4-dihydroxy-2-naphthoyl-CoA + H2O  (cytosol)
   Genes: H_canaliculatus_M_contigs3261_2_1

Genes: H_canaliculatus_M_contigs21908_1_1, H_canaliculatus_M_contigs19884_1_3, H_canaliculatus_M_contigs136_1_1, H_canaliculatus_M_contigs10603_1_1, H_canaliculatus_M_contigs3261_2_1, H_canaliculatus_M_contigs936_3_2, H_canaliculatus_M_contigs71563_1_1